# Usp21
Organism: Mus musculus (translated from human by orthology)
Identifier: E9PUE2

Regulation collected from pathway and interaction resources:
- Mapk14 (Mitogen-activated protein kinase 14) activates Usp21 [PhosphoSite, SIGNOR; PMID 28254948]
- Nedd8 (Ubiquitin-like protein NEDD8) acts on Usp21 [HPRD-phos; PMID 9353319]
- Signalling regulators without a cited paper, each acts on Usp21: Acvr1, Tgfbr1 [PhosphoPoint]
- Foxp3 (Forkhead box protein P3) induces transcription of Usp21 [ExTRI, HTRIdb, NTNU.Curated, TRRUST, DoRothEA confidence D; PMID 23395819, 20554955]
- Hif1a (Hypoxia-inducible factor 1-alpha) regulates transcription of Usp21 [HTRIdb; PMID 19828020]
- Binding partners, no direction known: Exosc10 [HPRD, SPIKE; PMID 15231747, 17145710]; Nanog [HINT, Lit-BM-17; PMID 27886188, 27956178, 29263902]; Uba52 [DIP, HINT; PMID 23201676, 23287719]; Ubb [DIP, HINT; PMID 23201676, 21399617]; Ubc [DIP, HINT; PMID 23201676, 20622874, 21399617, 22195557, 22298430, 23287719, 25527291, 27436899, 27501351, 28536428, 28943312]; Uchl1 [HINT, IntAct; PMID 19615732, 32814053]